Porphyrin and chlorophyll metabolism in [Bacilli] bacterium Phil2 (metagenomic species pangenome msp_1204)
Subsystem of Gut microbiome atlas model msp_1204, a genome-scale metabolic model of [Bacilli] bacterium Phil2 (metagenomic species pangenome msp_1204). It holds 11 reactions.
The model file names no subsystems; reactions are grouped by the subsystem or pathway that their identifiers have in BiGG, VMH, KEGG or MetaCyc, so a group may be only a fragment of its pathway.

- 2 5-Aminolevulinate -> 2 H2O + H+ + Porphobilinogen in the cytosol. 5-Aminolevulinate hydro-lyase(adding 5-aminolevulinate and (EC 4.2.1.24), no gene assigned.
- H2O + 4 Porphobilinogen -> 4 NH3 + Hydroxymethylbilane in the cytosol. Porphobilinogen ammonia-lyase (polymerizing) (EC 2.5.1.61, 4.3.1.8), no gene assigned.
- Hydroxymethylbilane <-> H2O + UroporphyrinogenIII in the cytosol. Hydroxymethylbilane hydro-lyase(cyclizing) (EC 4.2.1.75), no gene assigned.
- O2 + 4 H+ + 4 Fe2+ -> 2 H2O + 4 fe3 in the cytosol. Fe(II):oxygen oxidoreductase (EC 1.16.3.1), no gene assigned.
- Protoporphyrin + Fe2+ -> Heme + 2 H+ in the cytosol. Protoporphyrin ferro-lyase (EC 4.99.1.1), no gene assigned.
- 5-Aminolevulinate <-> L-Glutamate1-semialdehyde in the cytosol. (S)-4-Amino-5-oxopentanoate 4,5-aminomutase (EC 5.4.3.8), no gene assigned.
- NADPH + H+ + L-Glutamyl-tRNA-Glu <-> NADP + L-Glutamate1-semialdehyde + tRNA-Glu in the cytosol. L-glutamate-semialdehyde: NADP+ (EC 1.2.1.70), no gene assigned.
- ATP + L-Glutamate + H+ + tRNA-Glu -> PPi + AMP + L-Glutamyl-tRNA-Glu in the cytosol. L-Glutamate:tRNA(Glu) ligase (AMP-forming) (EC 6.1.1.17, 6.1.1.24), no gene assigned.
- H2O + alpha-Ribazole 5'-phosphate -> Phosphate + H+ + alpha-Ribazole in the cytosol. alpha-ribazole 5-phosphate phosphatase (EC 3.1.3.73), no gene assigned.
- 4 H2O + 4 ATP + 4 L-Glutamine + Adenosyl cobyrinate diamide <-> 4 ADP + 4 Phosphate + 4 L-Glutamate + 4 H+ + Adenosylcobyric acid in the cytosol. adenosylcobyric acid synthase (glutamine-hydrolysing) (EC 6.3.5.10), no gene assigned.
- 2 S-Adenosyl-L-methionine + CoproporphyrinogenIII <-> 2 CO2 + 2 L-Methionine + ProtoporphyrinogenIX + 2 5'-Deoxyadenosine in the cytosol. coproporphyrinogen-III:S-adenosyl-L-methionine (EC 1.3.99.22), no gene assigned.